Regulon: Cagra.0050s0134 targets (part 5 of 6)
Species: Capsella grandiflora
Database: PlantRegMap
Method: promoter scan with the factor's binding motif, no further support

Genes with the motif in their promoter, continued:
Cagra.8452s0003, Cagra.4247s0012, Cagra.1961s0009, Cagra.2240s0049, Cagra.0712s0015, Cagra.17180s0002, Cagra.4622s0004, Cagra.0993s0034, Cagra.0086s0042, Cagra.0003s0039, Cagra.1744s0008, Cagra.0594s0006, Cagra.1725s0140, Cagra.10664s0003, Cagra.2252s0014, Cagra.0612s0026, Cagra.1934s0001, Cagra.6624s0037, Cagra.0635s0028, Cagra.2238s0070, Cagra.1671s0095, Cagra.1597s0012, Cagra.1472s0009, Cagra.1508s0010, Cagra.3674s0001,
Cagra.0701s0006, Cagra.1305s0032, Cagra.1891s0026, Cagra.3519s0030, Cagra.0917s0023, Cagra.1750s0004, Cagra.0062s0019, Cagra.0083s0011, Cagra.0248s0005, Cagra.0380s0014, Cagra.8477s0007, Cagra.0799s0007, Cagra.0001s0018, Cagra.2104s0001, Cagra.3427s0002, Cagra.4491s0013, Cagra.3374s0005, Cagra.10221s0008, Cagra.3366s0025, Cagra.0799s0095, Cagra.23502s0005, Cagra.6263s0007, Cagra.0133s0018, Cagra.0228s0024, Cagra.0248s0058,
Cagra.0684s0046, Cagra.1629s0027, Cagra.2622s0034, Cagra.2197s0026, Cagra.6160s0014, Cagra.15243s0005, Cagra.5961s0004, Cagra.1225s0018, Cagra.2494s0010, Cagra.0566s0020, Cagra.0917s0022, Cagra.15822s0006, Cagra.12206s0013, Cagra.0570s0004, Cagra.1696s0046, Cagra.1390s0013, Cagra.1626s0035, Cagra.3262s0027, Cagra.1194s0043, Cagra.0796s0002, Cagra.0686s0004, Cagra.1133s0001, Cagra.6296s0006, Cagra.10840s0016, Cagra.6622s0007,
Cagra.1225s0060, Cagra.2625s0019, Cagra.2007s0013, Cagra.2692s0027, Cagra.1194s0057, Cagra.4909s0037, Cagra.0701s0007, Cagra.4290s0005, Cagra.3862s0001, Cagra.0202s0023, Cagra.2460s0032, Cagra.0448s0038, Cagra.4395s0016, Cagra.1158s0002, Cagra.15669s0001, Cagra.2098s0014, Cagra.0917s0035, Cagra.4290s0017, Cagra.0316s0031, Cagra.0993s0107, Cagra.0450s0010, Cagra.3264s0012, Cagra.0917s0060, Cagra.0802s0013, Cagra.2692s0015,
Cagra.2471s0053, Cagra.9217s0008, Cagra.4739s0013, Cagra.1043s0026, Cagra.1777s0017, Cagra.0218s0004, Cagra.10304s0002, Cagra.0884s0011, Cagra.25917s0010, Cagra.4610s0001, Cagra.1189s0050, Cagra.0551s0015, Cagra.1613s0009, Cagra.0455s0002, Cagra.4396s0059, Cagra.0897s0010, Cagra.1626s0040, Cagra.13833s0001, Cagra.0342s0007, Cagra.21548s0004, Cagra.12495s0001, Cagra.0301s0034, Cagra.13237s0004, Cagra.3264s0007, Cagra.2104s0010,
Cagra.0686s0028, Cagra.0562s0057, Cagra.1225s0082, Cagra.3285s0011, Cagra.10745s0002, Cagra.1125s0018, Cagra.0926s0036, Cagra.6254s0035, Cagra.1742s0026, Cagra.1626s0016, Cagra.3706s0036, Cagra.2471s0013, Cagra.0716s0013, Cagra.6777s0027, Cagra.0114s0025, Cagra.3807s0028, Cagra.0542s0026, Cagra.6372s0009, Cagra.2623s0001, Cagra.1194s0010, Cagra.0690s0010, Cagra.5647s0004, Cagra.4091s0016, Cagra.2098s0063, Cagra.0906s0027,
Cagra.6415s0002, Cagra.0342s0052, Cagra.0917s0049, Cagra.2407s0007, Cagra.3651s0007, Cagra.2235s0020, Cagra.1536s0006, Cagra.1637s0014, Cagra.2374s0067, Cagra.5082s0001, Cagra.0551s0023, Cagra.6845s0008, Cagra.0316s0077, Cagra.0430s0038, Cagra.14108s0002, Cagra.1157s0002, Cagra.0334s0013, Cagra.3181s0023, Cagra.0133s0008, Cagra.0086s0032, Cagra.4701s0011, Cagra.0551s0001, Cagra.4395s0167, Cagra.0316s0027, Cagra.4395s0171,
Cagra.1671s0196, Cagra.4122s0001, Cagra.1671s0050, Cagra.6624s0029, Cagra.4553s0024, Cagra.4031s0020, Cagra.2471s0029, Cagra.1655s0001, Cagra.1365s0087, Cagra.0342s0030, Cagra.4091s0032, Cagra.0255s0005, Cagra.1504s0031, Cagra.9017s0009, Cagra.1642s0064, Cagra.0701s0002, Cagra.0483s0065, Cagra.2641s0015, Cagra.1472s0012, Cagra.10304s0011, Cagra.0450s0009, Cagra.0338s0009, Cagra.1671s0017, Cagra.9611s0001, Cagra.8436s0002,
Cagra.1671s0365, Cagra.0566s0013, Cagra.2238s0087, Cagra.1671s0031, Cagra.1707s0016, Cagra.1777s0018, Cagra.1232s0014, Cagra.3756s0008, Cagra.0894s0003, Cagra.4031s0024, Cagra.2600s0002, Cagra.4395s0175, Cagra.22783s0001, Cagra.0007s0006, Cagra.9536s0007, Cagra.3694s0004, Cagra.0917s0028, Cagra.1629s0092, Cagra.0380s0030, Cagra.1317s0026, Cagra.0216s0038, Cagra.3960s0004, Cagra.1361s0012, Cagra.5862s0017, Cagra.0084s0073,
Cagra.1671s0078, Cagra.3706s0021, Cagra.3802s0006, Cagra.0914s0017, Cagra.1626s0055, Cagra.6119s0001, Cagra.6952s0022, Cagra.3356s0035, Cagra.23967s0001, Cagra.0268s0023, Cagra.0568s0026, Cagra.4909s0027, Cagra.0450s0022, Cagra.14900s0006, Cagra.20869s0002, Cagra.0410s0017, Cagra.0050s0002, Cagra.2235s0017, Cagra.0239s0028, Cagra.0342s0039, Cagra.1194s0021, Cagra.0167s0011, Cagra.3793s0005, Cagra.0084s0078, Cagra.0391s0007,
Cagra.0799s0062, Cagra.13611s0002, Cagra.1189s0031, Cagra.3628s0012, Cagra.3501s0127, Cagra.3527s0023, Cagra.7308s0004, Cagra.5996s0001, Cagra.1850s0032, Cagra.5954s0015, Cagra.0558s0002, Cagra.7993s0013, Cagra.3957s0010, Cagra.1642s0037, Cagra.0690s0053, Cagra.2991s0015, Cagra.2897s0009, Cagra.0062s0026, Cagra.0417s0017, Cagra.1632s0005, Cagra.1968s0081, Cagra.3501s0105, Cagra.0568s0048, Cagra.1549s0008, Cagra.2883s0001,
Cagra.0430s0006, Cagra.2848s0031, Cagra.2179s0024, Cagra.0664s0060, Cagra.3262s0004, Cagra.4137s0031, Cagra.0248s0117, Cagra.8966s0001, Cagra.2925s0009, Cagra.4476s0002, Cagra.2044s0001, Cagra.1838s0043, Cagra.0650s0005, Cagra.4739s0001, Cagra.6431s0001, Cagra.1629s0093, Cagra.0503s0003, Cagra.16435s0010, Cagra.0569s0028, Cagra.0909s0036, Cagra.3527s0044, Cagra.0483s0059, Cagra.1671s0005, Cagra.4097s0001, Cagra.0248s0069,
Cagra.0402s0064, Cagra.1671s0272, Cagra.3641s0001, Cagra.0562s0042, Cagra.3501s0108, Cagra.25738s0001, Cagra.0684s0002, Cagra.2438s0042, Cagra.4395s0021, Cagra.1917s0004, Cagra.0824s0108, Cagra.3132s0019, Cagra.27205s0001, Cagra.1189s0017, Cagra.5323s0016, Cagra.0531s0012, Cagra.0202s0021, Cagra.6254s0009, Cagra.2098s0029, Cagra.11801s0001, Cagra.1062s0050, Cagra.10510s0010, Cagra.0026s0072, Cagra.0551s0007, Cagra.19062s0001,
Cagra.4095s0002, Cagra.0084s0017, Cagra.5249s0022, Cagra.1365s0106, Cagra.1838s0023, Cagra.4686s0013, Cagra.2552s0011, Cagra.2905s0003, Cagra.0568s0188, Cagra.0799s0022, Cagra.6254s0037, Cagra.2098s0079, Cagra.0301s0105, Cagra.0925s0016, Cagra.1508s0061, Cagra.0568s0091, Cagra.0216s0031, Cagra.6011s0001, Cagra.0445s0004, Cagra.0316s0041, Cagra.2252s0019, Cagra.4031s0026, Cagra.10399s0001, Cagra.3807s0015, Cagra.2925s0029,
Cagra.1671s0407, Cagra.3514s0013, Cagra.2848s0002, Cagra.1150s0009, Cagra.1671s0386, Cagra.0910s0001, Cagra.5647s0015, Cagra.8766s0007, Cagra.0086s0015, Cagra.6845s0013, Cagra.2315s0014, Cagra.0086s0026, Cagra.0706s0006, Cagra.3501s0022, Cagra.4909s0039, Cagra.20992s0001, Cagra.0639s0002, Cagra.11101s0003, Cagra.1796s0004, Cagra.0683s0006, Cagra.4003s0044, Cagra.0891s0011, Cagra.6165s0001, Cagra.0216s0035, Cagra.10840s0002,
Cagra.1953s0003, Cagra.0043s0002, Cagra.0255s0012, Cagra.1569s0003, Cagra.0834s0045, Cagra.2231s0006, Cagra.0334s0008, Cagra.2776s0017, Cagra.11786s0008, Cagra.1189s0024, Cagra.1632s0037, Cagra.9323s0003, Cagra.4553s0012, Cagra.2636s0001, Cagra.19572s0006, Cagra.10348s0006, Cagra.3631s0004, Cagra.5070s0012, Cagra.20846s0001, Cagra.10445s0010, Cagra.1451s0018, Cagra.0684s0040, Cagra.0394s0001, Cagra.5497s0011, Cagra.4396s0017,
Cagra.0239s0054, Cagra.0876s0032, Cagra.0834s0059, Cagra.0248s0018, Cagra.3217s0006, Cagra.1696s0021, Cagra.0352s0029, Cagra.0917s0043, Cagra.0050s0123, Cagra.6362s0002, Cagra.3217s0010, Cagra.0027s0003, Cagra.0003s0019, Cagra.0352s0026, Cagra.4003s0024, Cagra.2178s0005, Cagra.1671s0174, Cagra.0684s0010, Cagra.1383s0080, Cagra.0228s0029, Cagra.5497s0027, Cagra.0891s0072, Cagra.0792s0006, Cagra.6952s0002, Cagra.22079s0002,
Cagra.0605s0085, Cagra.4273s0006, Cagra.3706s0047, Cagra.2098s0010, Cagra.0402s0055, Cagra.1111s0036, Cagra.0622s0013, Cagra.0380s0004, Cagra.0248s0036, Cagra.5253s0003, Cagra.7888s0002, Cagra.1164s0001, Cagra.2428s0005, Cagra.0839s0010, Cagra.2007s0015, Cagra.0026s0051, Cagra.0716s0067, Cagra.1125s0015, Cagra.0569s0010, Cagra.22718s0004, Cagra.0248s0084, Cagra.4669s0002, Cagra.0228s0005, Cagra.1216s0015, Cagra.3108s0002,
Cagra.1383s0024, Cagra.1361s0052, Cagra.0570s0045, Cagra.0650s0008, Cagra.0834s0006, Cagra.0133s0070, Cagra.0003s0031, Cagra.0133s0050, Cagra.1365s0024, Cagra.0629s0024, Cagra.1914s0031, Cagra.3542s0006, Cagra.2192s0003, Cagra.1062s0004, Cagra.1504s0018, Cagra.0173s0009, Cagra.0090s0014, Cagra.4011s0002, Cagra.12398s0005, Cagra.8444s0001, Cagra.1914s0020, Cagra.1642s0012, Cagra.1696s0030, Cagra.1508s0171, Cagra.2350s0105,
Cagra.0084s0081, Cagra.13025s0010, Cagra.0487s0009, Cagra.0753s0010, Cagra.4011s0005, Cagra.0248s0125, Cagra.2374s0043, Cagra.2175s0027, Cagra.0094s0028, Cagra.3356s0039, Cagra.2374s0020, Cagra.1595s0011, Cagra.0050s0127, Cagra.2515s0063, Cagra.0736s0023, Cagra.0551s0024, Cagra.0993s0027, Cagra.2350s0084, Cagra.1721s0006, Cagra.1671s0241, Cagra.0301s0019, Cagra.6160s0032, Cagra.3527s0014, Cagra.1110s0004, Cagra.2181s0003,
Cagra.5742s0007, Cagra.2460s0005, Cagra.29644s0001, Cagra.0288s0009, Cagra.1268s0037, Cagra.0026s0003, Cagra.6845s0012, Cagra.1772s0031, Cagra.3706s0023, Cagra.0568s0223, Cagra.1300s0004, Cagra.0342s0056, Cagra.1822s0088, Cagra.4396s0075, Cagra.2129s0012, Cagra.1365s0051, Cagra.4395s0224, Cagra.0570s0026, Cagra.2374s0061, Cagra.0779s0007, Cagra.0736s0027, Cagra.3126s0022, Cagra.6745s0007, Cagra.4214s0001, Cagra.3364s0011,
Cagra.4138s0037, Cagra.0873s0003, Cagra.1517s0011, Cagra.1508s0008, Cagra.1062s0003, Cagra.0993s0028, Cagra.13073s0002, Cagra.0096s0018, Cagra.3366s0011, Cagra.2350s0057, Cagra.0301s0090, Cagra.0568s0138, Cagra.2961s0018, Cagra.3745s0019, Cagra.1398s0009, Cagra.2515s0001, Cagra.5804s0001, Cagra.1725s0091, Cagra.18962s0002, Cagra.1961s0016, Cagra.0605s0046, Cagra.14419s0001, Cagra.5862s0021, Cagra.1085s0042, Cagra.4138s0043,
Cagra.4456s0009, Cagra.0629s0001, Cagra.3910s0006, Cagra.0594s0003, Cagra.1561s0046, Cagra.1194s0071, Cagra.1671s0382, Cagra.4713s0001, Cagra.1013s0060, Cagra.0487s0005, Cagra.1043s0023, Cagra.12398s0002, Cagra.1968s0115, Cagra.3132s0024, Cagra.4137s0015, Cagra.22543s0001, Cagra.3467s0017, Cagra.0434s0050, Cagra.4845s0006, Cagra.4031s0045, Cagra.8996s0010, Cagra.1968s0134, Cagra.0456s0002, Cagra.0402s0082, Cagra.0878s0004,
Cagra.1742s0023, Cagra.5393s0001, Cagra.4082s0012, Cagra.0104s0017, Cagra.1626s0030, Cagra.0248s0051, Cagra.3181s0024, Cagra.3954s0003, Cagra.3501s0083, Cagra.0248s0046, Cagra.1725s0037, Cagra.9601s0001, Cagra.0248s0123, Cagra.4044s0005, Cagra.1642s0041, Cagra.0483s0086, Cagra.5416s0010, Cagra.0612s0044, Cagra.1508s0046, Cagra.3138s0002, Cagra.2350s0076, Cagra.2961s0010, Cagra.0456s0003, Cagra.1508s0027, Cagra.0483s0030,
Cagra.16630s0001, Cagra.2151s0001, Cagra.0608s0008, Cagra.1838s0016, Cagra.7094s0025, Cagra.3413s0002, Cagra.6011s0024, Cagra.1671s0128, Cagra.4395s0185, Cagra.0114s0055, Cagra.2356s0008, Cagra.0534s0045, Cagra.12798s0001, Cagra.2515s0059, Cagra.4111s0009, Cagra.1125s0012, Cagra.1671s0061, Cagra.0686s0081, Cagra.0909s0007, Cagra.1317s0009, Cagra.1618s0016, Cagra.23907s0001, Cagra.0216s0017, Cagra.5249s0012, Cagra.3954s0033,
Cagra.0288s0007, Cagra.1078s0009, Cagra.4849s0016, Cagra.0104s0022, Cagra.9217s0003, Cagra.5118s0018, Cagra.0993s0068, Cagra.0605s0031, Cagra.0612s0063, Cagra.0301s0004, Cagra.0712s0021, Cagra.0450s0025, Cagra.1822s0013, Cagra.22718s0001, Cagra.0301s0040, Cagra.1670s0021, Cagra.1111s0028, Cagra.24333s0001, Cagra.3166s0070, Cagra.0897s0052, Cagra.6777s0017, Cagra.0096s0037, Cagra.19206s0001, Cagra.2637s0001, Cagra.0570s0014,
Cagra.5414s0013, Cagra.7102s0002, Cagra.3501s0148, Cagra.4243s0008, Cagra.0594s0004, Cagra.1671s0246, Cagra.0154s0036, Cagra.0086s0064, Cagra.2179s0008, Cagra.1968s0041, Cagra.1968s0018, Cagra.0338s0001, Cagra.2179s0048, Cagra.0751s0018, Cagra.15036s0034, Cagra.3366s0023, Cagra.6119s0002, Cagra.5058s0002, Cagra.0844s0050, Cagra.1655s0008, Cagra.5588s0005, Cagra.0716s0074, Cagra.14900s0004, Cagra.8436s0001, Cagra.2179s0041,
Cagra.0664s0061, Cagra.5641s0015, Cagra.10840s0003, Cagra.2097s0026, Cagra.0605s0030, Cagra.0534s0015, Cagra.0568s0016, Cagra.21735s0002, Cagra.0596s0036, Cagra.0792s0005, Cagra.0753s0025, Cagra.0277s0016, Cagra.0084s0049, Cagra.5527s0002, Cagra.1671s0170, Cagra.3356s0016, Cagra.2098s0034, Cagra.0891s0076, Cagra.0909s0003, Cagra.5180s0003, Cagra.2991s0018, Cagra.0568s0069, Cagra.1365s0033, Cagra.0664s0082, Cagra.0909s0010,
Cagra.7484s0002, Cagra.0147s0012, Cagra.4205s0014, Cagra.1085s0070, Cagra.0716s0006, Cagra.1517s0041, Cagra.6845s0054, Cagra.5416s0009, Cagra.2961s0020, Cagra.2238s0005, Cagra.10339s0001, Cagra.2007s0010, Cagra.1569s0018, Cagra.1033s0004, Cagra.6159s0001, Cagra.1225s0080, Cagra.2826s0010, Cagra.0133s0081, Cagra.0568s0190, Cagra.1372s0018, Cagra.0402s0015, Cagra.1744s0010, Cagra.2207s0002, Cagra.1787s0004, Cagra.1268s0045,
Cagra.0248s0080, Cagra.0133s0079, Cagra.1761s0002, Cagra.0301s0011, Cagra.7254s0015, Cagra.0998s0015, Cagra.0690s0004, Cagra.0149s0012, Cagra.6152s0001, Cagra.1365s0025, Cagra.4909s0050, Cagra.3568s0005, Cagra.26809s0001, Cagra.23565s0005, Cagra.4243s0015, Cagra.2552s0010, Cagra.2098s0059, Cagra.3166s0049, Cagra.0993s0105, Cagra.5070s0014, Cagra.0096s0070, Cagra.9501s0014, Cagra.1179s0002, Cagra.0906s0007, Cagra.2460s0022,
Cagra.12076s0007, Cagra.0824s0023, Cagra.0946s0037, Cagra.0248s0090, Cagra.1917s0014, Cagra.2151s0006, Cagra.0402s0045, Cagra.2179s0021, Cagra.4395s0221, Cagra.1981s0037, Cagra.1981s0016, Cagra.10022s0001, Cagra.4297s0004, Cagra.0133s0051, Cagra.15150s0003, Cagra.17198s0001, Cagra.0450s0030, Cagra.0799s0049, Cagra.1246s0004, Cagra.0568s0228, Cagra.6845s0037, Cagra.0542s0054, Cagra.1225s0047, Cagra.0301s0009, Cagra.1642s0069,
Cagra.10304s0021, Cagra.0114s0076, Cagra.0578s0070, Cagra.9415s0004, Cagra.3501s0126, Cagra.6981s0006, Cagra.1043s0005, Cagra.4431s0001, Cagra.0050s0114, Cagra.0834s0044, Cagra.23502s0004, Cagra.5647s0019, Cagra.0897s0023, Cagra.0551s0047, Cagra.1657s0002, Cagra.0147s0055, Cagra.3356s0093, Cagra.1085s0031, Cagra.4082s0022, Cagra.0210s0018, Cagra.3598s0015, Cagra.2516s0021, Cagra.1961s0027, Cagra.0202s0046, Cagra.0531s0014,
Cagra.0086s0043, Cagra.4849s0013, Cagra.3055s0004, Cagra.2117s0064, Cagra.1618s0008, Cagra.15046s0002, Cagra.4553s0014, Cagra.2460s0036, Cagra.0301s0010, Cagra.1822s0066, Cagra.0824s0132, Cagra.0434s0009, Cagra.1194s0017, Cagra.3474s0014, Cagra.1194s0003, Cagra.0084s0016, Cagra.2104s0024, Cagra.0160s0005, Cagra.4845s0009, Cagra.3356s0077, Cagra.2197s0039, Cagra.0649s0003, Cagra.0799s0001, Cagra.7793s0003, Cagra.1036s0047,
Cagra.0686s0055, Cagra.0542s0016, Cagra.0133s0123, Cagra.5575s0006, Cagra.3373s0030, Cagra.0301s0025, Cagra.0086s0009, Cagra.10277s0008, Cagra.0568s0093, Cagra.18315s0005, Cagra.1036s0009, Cagra.0316s0083, Cagra.2007s0016, Cagra.5456s0001, Cagra.0495s0024, Cagra.6942s0041, Cagra.0701s0013, Cagra.1838s0029, Cagra.0434s0038, Cagra.0917s0070, Cagra.4395s0047, Cagra.8164s0008, Cagra.2306s0028, Cagra.7320s0003, Cagra.5575s0004,
Cagra.1189s0002, Cagra.2515s0050, Cagra.2519s0047, Cagra.16014s0001, Cagra.8839s0002, Cagra.0917s0024, Cagra.1390s0005, Cagra.1968s0013, Cagra.1300s0007, Cagra.5414s0051, Cagra.1671s0065, Cagra.1504s0029, Cagra.1714s0013, Cagra.1671s0015, Cagra.2516s0007, Cagra.4354s0026, Cagra.2369s0002, Cagra.1562s0035, Cagra.0664s0003, Cagra.1671s0280, Cagra.1671s0030, Cagra.0686s0022, Cagra.7354s0014, Cagra.4894s0030, Cagra.3285s0001,
Cagra.0643s0001, Cagra.0159s0003, Cagra.0456s0010, Cagra.4586s0007, Cagra.1158s0006, Cagra.3501s0072, Cagra.0133s0023, Cagra.1562s0034, Cagra.9944s0002, Cagra.3126s0018, Cagra.1508s0162, Cagra.1361s0030, Cagra.6066s0003, Cagra.1981s0024, Cagra.1361s0008, Cagra.1642s0096, Cagra.7094s0022, Cagra.5059s0004, Cagra.16178s0001, Cagra.7623s0003, Cagra.1917s0002, Cagra.0909s0013, Cagra.1365s0028, Cagra.1655s0007, Cagra.4399s0002,
Cagra.1383s0052, Cagra.7570s0001, Cagra.5222s0002, Cagra.1968s0055, Cagra.3501s0023, Cagra.5588s0012, Cagra.0701s0008, Cagra.0064s0002, Cagra.2104s0023, Cagra.0133s0106, Cagra.3373s0026, Cagra.7750s0002, Cagra.3373s0004, Cagra.4396s0052, Cagra.0751s0014, Cagra.4395s0076, Cagra.4327s0006, Cagra.0352s0014, Cagra.4395s0100, Cagra.0909s0026, Cagra.0635s0012, Cagra.3807s0007, Cagra.1226s0038, Cagra.0542s0018, Cagra.2261s0007,
Cagra.1085s0061, Cagra.3527s0052, Cagra.0635s0025, Cagra.0635s0027, Cagra.3060s0003, Cagra.0495s0030, Cagra.1508s0123, Cagra.0173s0010, Cagra.2991s0043, Cagra.2481s0012, Cagra.2460s0026, Cagra.5905s0008, Cagra.8400s0002, Cagra.1696s0038, Cagra.1742s0020, Cagra.1043s0041, Cagra.0716s0005, Cagra.1695s0017, Cagra.2346s0020, Cagra.3631s0008, Cagra.7868s0001, Cagra.9514s0005, Cagra.0787s0006, Cagra.0891s0013, Cagra.1658s0006,
Cagra.0380s0045, Cagra.9217s0026, Cagra.4395s0139, Cagra.10198s0002, Cagra.0698s0005, Cagra.0751s0030, Cagra.3598s0006, Cagra.2692s0034, Cagra.0909s0005, Cagra.0917s0008, Cagra.10834s0005, Cagra.0834s0038, Cagra.4553s0034, Cagra.3395s0006, Cagra.1671s0398, Cagra.1085s0080, Cagra.4396s0036, Cagra.1225s0005, Cagra.1671s0091, Cagra.0805s0017, Cagra.2826s0005, Cagra.0104s0012, Cagra.5647s0057, Cagra.0570s0017, Cagra.23907s0003,
Cagra.0605s0012, Cagra.0418s0018, Cagra.1361s0007, Cagra.7793s0004, Cagra.3641s0005, Cagra.0684s0003, Cagra.4239s0002, Cagra.0834s0052, Cagra.1305s0027, Cagra.1561s0012, Cagra.5742s0014, Cagra.0402s0010, Cagra.3285s0004, Cagra.1597s0005, Cagra.0844s0003, Cagra.0993s0003, Cagra.0568s0027, Cagra.6624s0043, Cagra.18493s0001, Cagra.0114s0049, Cagra.2925s0048, Cagra.6197s0009, Cagra.13389s0009, Cagra.0133s0069, Cagra.2692s0012,
Cagra.0248s0012, Cagra.2374s0054, Cagra.4003s0050, Cagra.1183s0006, Cagra.3166s0050, Cagra.1718s0022, Cagra.3501s0100, Cagra.1742s0050, Cagra.0147s0032, Cagra.0998s0002, Cagra.1399s0008, Cagra.4909s0049, Cagra.4395s0053, Cagra.0701s0017, Cagra.1062s0058, Cagra.1696s0017, Cagra.1968s0007, Cagra.1642s0107, Cagra.2679s0001, Cagra.4235s0001, Cagra.0084s0083, Cagra.4395s0023, Cagra.3924s0007, Cagra.2407s0002, Cagra.1361s0050,
Cagra.12450s0003, Cagra.2774s0013, Cagra.23916s0005, Cagra.0844s0021, Cagra.12003s0001, Cagra.11446s0004, Cagra.3501s0130, Cagra.29212s0002, Cagra.0566s0014, Cagra.1372s0009, Cagra.0799s0102, Cagra.0891s0091, Cagra.4962s0002, Cagra.1671s0013, Cagra.1642s0073, Cagra.0026s0013, Cagra.2179s0031, Cagra.1361s0042, Cagra.1043s0014, Cagra.2310s0016, Cagra.2552s0005, Cagra.1671s0332, Cagra.1194s0029, Cagra.3793s0004, Cagra.0430s0021,
Cagra.13895s0001, Cagra.0906s0011, Cagra.13389s0012, Cagra.3675s0015, Cagra.0239s0034, Cagra.2238s0077, Cagra.0084s0008, Cagra.6748s0006, Cagra.3388s0003, Cagra.2374s0024, Cagra.0026s0018, Cagra.1742s0014, Cagra.0917s0050, Cagra.18459s0003, Cagra.2622s0001, Cagra.12591s0001, Cagra.6943s0010, Cagra.1194s0032, Cagra.2197s0001, Cagra.1517s0043, Cagra.11446s0001, Cagra.4701s0006, Cagra.4190s0016, Cagra.0622s0005, Cagra.1619s0003,
Cagra.1850s0010, Cagra.6845s0069, Cagra.0534s0052, Cagra.2374s0033, Cagra.1597s0002, Cagra.1398s0014, Cagra.2374s0031, Cagra.2767s0001, Cagra.1305s0033, Cagra.1225s0030, Cagra.2275s0001, Cagra.1085s0083, Cagra.29550s0001, Cagra.7352s0018, Cagra.23565s0007, Cagra.2848s0081, Cagra.1968s0152, Cagra.2774s0007, Cagra.2098s0024, Cagra.5646s0001, Cagra.4138s0047, Cagra.0538s0002, Cagra.0926s0069, Cagra.1986s0006, Cagra.3474s0018,
Cagra.1131s0004, Cagra.0891s0064, Cagra.1383s0076, Cagra.2243s0005, Cagra.0570s0031, Cagra.4091s0019, Cagra.3356s0058, Cagra.2346s0015, Cagra.0993s0101, Cagra.2179s0046, Cagra.1671s0182, Cagra.11146s0001, Cagra.15018s0003, Cagra.0635s0041, Cagra.2622s0045, Cagra.0193s0002, Cagra.4395s0152, Cagra.2197s0009, Cagra.1220s0004, Cagra.2864s0006, Cagra.15036s0009, Cagra.3380s0006, Cagra.1562s0029, Cagra.0216s0018, Cagra.2848s0064,
Cagra.13170s0004, Cagra.1961s0019, Cagra.3807s0036, Cagra.1742s0038, Cagra.0090s0022, Cagra.4610s0002, Cagra.0578s0068, Cagra.1917s0012, Cagra.1264s0002, Cagra.7035s0001, Cagra.0812s0005, Cagra.0026s0045, Cagra.2991s0025, Cagra.7393s0012, Cagra.0594s0014, Cagra.0096s0039, Cagra.0562s0026, Cagra.1671s0296, Cagra.4824s0004, Cagra.0096s0027, Cagra.1671s0123, Cagra.0686s0062, Cagra.1317s0035, Cagra.0690s0045, Cagra.0483s0080,
Cagra.0664s0041, Cagra.1085s0040, Cagra.12076s0010, Cagra.3997s0003, Cagra.8062s0002, Cagra.8563s0001, Cagra.0570s0011, Cagra.0301s0027, Cagra.6054s0005, Cagra.1671s0217, Cagra.10637s0001, Cagra.8996s0001, Cagra.3356s0043, Cagra.3706s0020, Cagra.0824s0071, Cagra.1873s0005, Cagra.2238s0003, Cagra.0418s0022, Cagra.1671s0035, Cagra.0906s0009, Cagra.0147s0069, Cagra.7167s0009, Cagra.1300s0010, Cagra.0430s0005, Cagra.0154s0021,
Cagra.1317s0016, Cagra.1443s0010, Cagra.1582s0012, Cagra.1305s0029, Cagra.5323s0013, Cagra.2179s0020, Cagra.5163s0005, Cagra.1695s0021, Cagra.5647s0034, Cagra.12398s0004, Cagra.5131s0007, Cagra.0664s0085, Cagra.0882s0003, Cagra.1952s0030, Cagra.0736s0005, Cagra.25009s0002, Cagra.2968s0010, Cagra.3793s0008, Cagra.6368s0004, Cagra.4734s0005, Cagra.1508s0033, Cagra.1472s0005, Cagra.1850s0030, Cagra.3807s0057, Cagra.11298s0004,
Cagra.1917s0011, Cagra.2117s0043, Cagra.1777s0021, Cagra.1629s0024, Cagra.2238s0071, Cagra.0993s0029, Cagra.5414s0002, Cagra.1262s0019, Cagra.2007s0026, Cagra.1582s0024, Cagra.2805s0002, Cagra.10221s0003, Cagra.6119s0004, Cagra.0897s0007, Cagra.0448s0050, Cagra.3527s0018, Cagra.0417s0008, Cagra.0698s0024, Cagra.1626s0001, Cagra.1111s0031, Cagra.0605s0075, Cagra.4354s0009, Cagra.1036s0062, Cagra.1696s0031, Cagra.8632s0013,
Cagra.11583s0002, Cagra.3262s0008, Cagra.21528s0001, Cagra.4239s0009, Cagra.5476s0010, Cagra.7974s0006, Cagra.1658s0008, Cagra.1725s0133, Cagra.10304s0018, Cagra.3744s0010, Cagra.3527s0011, Cagra.0596s0003, Cagra.2117s0003, Cagra.13424s0006, Cagra.2692s0008, Cagra.4069s0001, Cagra.3356s0014, Cagra.0635s0035, Cagra.0228s0007, Cagra.0779s0009, Cagra.5641s0063, Cagra.2230s0005, Cagra.0664s0010, Cagra.6651s0001, Cagra.7308s0001,
Cagra.9332s0003, Cagra.9972s0001, Cagra.7974s0005, Cagra.2374s0010, Cagra.25917s0005, Cagra.0876s0026, Cagra.0239s0004, Cagra.3706s0025, Cagra.0534s0006, Cagra.0077s0014, Cagra.0301s0054, Cagra.0753s0023, Cagra.0812s0016, Cagra.3841s0005, Cagra.0812s0024, Cagra.7474s0003, Cagra.0897s0097, Cagra.0807s0023, Cagra.8632s0012, Cagra.3807s0035, Cagra.0056s0020, Cagra.1036s0020, Cagra.1961s0024, Cagra.0342s0010, Cagra.3782s0008,
Cagra.1671s0318, Cagra.2117s0036, Cagra.3517s0053, Cagra.1561s0059, Cagra.12206s0003, Cagra.6400s0008, Cagra.0338s0024, Cagra.0535s0001, Cagra.2455s0001, Cagra.20869s0008, Cagra.0613s0012, Cagra.1443s0014, Cagra.0551s0056, Cagra.0751s0027, Cagra.0799s0105, Cagra.5627s0008, Cagra.0909s0027, Cagra.0542s0060, Cagra.0716s0011, Cagra.4137s0005, Cagra.3631s0017, Cagra.0612s0061, Cagra.0844s0005, Cagra.2961s0013, Cagra.3467s0006,
Cagra.0824s0059, Cagra.0007s0066, Cagra.3924s0006, Cagra.4290s0016, Cagra.2108s0001, Cagra.3823s0017, Cagra.4354s0005, Cagra.1033s0003, Cagra.0932s0005, Cagra.2108s0003, Cagra.0645s0008, Cagra.2925s0041, Cagra.1013s0023, Cagra.0202s0028, Cagra.15322s0010, Cagra.3696s0017, Cagra.1220s0008, Cagra.5647s0051, Cagra.0799s0006, Cagra.4698s0007, Cagra.3823s0012, Cagra.0664s0063, Cagra.2186s0003, Cagra.15418s0001, Cagra.2848s0014,
Cagra.1226s0010, Cagra.10840s0012, Cagra.2515s0037, Cagra.0690s0011, Cagra.0573s0001, Cagra.1189s0004, Cagra.1725s0096, Cagra.12385s0003, Cagra.1317s0083, Cagra.6942s0050, Cagra.0570s0036, Cagra.1725s0087, Cagra.13360s0003, Cagra.5105s0003, Cagra.1671s0399, Cagra.6748s0004, Cagra.3467s0050, Cagra.0824s0034, Cagra.0483s0087, Cagra.2991s0002, Cagra.1757s0019, Cagra.2848s0044, Cagra.1561s0047, Cagra.0612s0066, Cagra.1148s0021,
Cagra.4701s0012, Cagra.1090s0001, Cagra.11064s0001, Cagra.16778s0002, Cagra.3285s0003, Cagra.12364s0001, Cagra.3474s0009, Cagra.1317s0055, Cagra.4431s0004, Cagra.1317s0013, Cagra.6845s0075, Cagra.0062s0027, Cagra.0993s0069, Cagra.2654s0007, Cagra.1961s0096, Cagra.1508s0113, Cagra.7055s0012, Cagra.1364s0008, Cagra.1062s0063, Cagra.1718s0003, Cagra.1415s0002, Cagra.1968s0118, Cagra.1725s0080, Cagra.0925s0073, Cagra.1225s0097,
Cagra.13768s0004, Cagra.0926s0062, Cagra.1226s0025, Cagra.2849s0004, Cagra.1317s0018, Cagra.0846s0027, Cagra.4354s0020, Cagra.6197s0011, Cagra.0484s0002, Cagra.6677s0010, Cagra.12117s0006, Cagra.17186s0001, Cagra.5118s0009, Cagra.1671s0328, Cagra.4137s0004, Cagra.4734s0006, Cagra.0998s0026, Cagra.0906s0022, Cagra.1681s0046, Cagra.5641s0036, Cagra.4962s0001, Cagra.2848s0006, Cagra.1262s0007, Cagra.4686s0004, Cagra.0860s0008,
Cagra.0906s0026, Cagra.0844s0042, Cagra.3217s0009, Cagra.9501s0006, Cagra.5070s0011, Cagra.0917s0040, Cagra.0248s0032, Cagra.1372s0034, Cagra.0716s0075, Cagra.5392s0002, Cagra.1954s0002, Cagra.4845s0012, Cagra.1889s0020, Cagra.5641s0053, Cagra.3930s0010, Cagra.0050s0012, Cagra.4082s0020, Cagra.3325s0004, Cagra.18412s0001, Cagra.2961s0042, Cagra.1078s0007, Cagra.0056s0029, Cagra.6845s0078, Cagra.0578s0007, Cagra.3373s0047,
Cagra.4395s0125, Cagra.0568s0108, Cagra.0891s0090, Cagra.1822s0031, Cagra.3060s0006, Cagra.0456s0012, Cagra.0993s0094, Cagra.4909s0010, Cagra.0891s0044, Cagra.3346s0013, Cagra.6369s0005, Cagra.17706s0001, Cagra.0568s0084, Cagra.6624s0005, Cagra.1822s0059, Cagra.2117s0074, Cagra.2236s0003, Cagra.0736s0039, Cagra.1131s0016, Cagra.2236s0025, Cagra.5961s0005, Cagra.15036s0035, Cagra.3807s0053, Cagra.0917s0067, Cagra.4686s0002,
Cagra.1383s0011, Cagra.1226s0068, Cagra.14689s0001, Cagra.0876s0009, Cagra.4396s0065, Cagra.0551s0020, Cagra.0618s0003, Cagra.1225s0038, Cagra.4505s0001, Cagra.14571s0007, Cagra.0917s0036, Cagra.0567s0028, Cagra.2849s0005, Cagra.1517s0009, Cagra.1707s0011, Cagra.12117s0007, Cagra.0926s0061, Cagra.1613s0015, Cagra.0664s0007, Cagra.0926s0082, Cagra.0352s0011, Cagra.2495s0002, Cagra.1383s0045, Cagra.7993s0012, Cagra.2636s0017,
Cagra.3501s0084, Cagra.0531s0013, Cagra.1398s0041, Cagra.0026s0052, Cagra.0248s0071, Cagra.3126s0001, Cagra.1838s0042, Cagra.14900s0003, Cagra.6622s0001, Cagra.2235s0004, Cagra.1725s0060, Cagra.3356s0056, Cagra.0133s0026, Cagra.3134s0005, Cagra.3812s0002, Cagra.8477s0008, Cagra.10221s0018, Cagra.1671s0067, Cagra.2179s0022, Cagra.2238s0025, Cagra.21659s0001, Cagra.2925s0031, Cagra.4909s0011, Cagra.1613s0010, Cagra.2243s0001,
Cagra.3568s0002, Cagra.1033s0011, Cagra.1508s0041, Cagra.0563s0005, Cagra.0380s0065, Cagra.0605s0103, Cagra.2093s0004, Cagra.3392s0004, Cagra.6857s0003, Cagra.0380s0056, Cagra.1986s0005, Cagra.4091s0026, Cagra.1511s0009, Cagra.0157s0004, Cagra.0104s0023, Cagra.1329s0002, Cagra.0878s0012, Cagra.4395s0030, Cagra.0483s0016, Cagra.1031s0001, Cagra.1317s0056, Cagra.0094s0030, Cagra.1043s0029, Cagra.1891s0004, Cagra.2181s0001,
Cagra.1508s0007, Cagra.0216s0024, Cagra.2991s0006, Cagra.15322s0003, Cagra.1629s0030, Cagra.3630s0001, Cagra.0635s0048, Cagra.6296s0001, Cagra.1761s0007, Cagra.9785s0001, Cagra.5118s0016, Cagra.18085s0001, Cagra.1725s0011, Cagra.0147s0054, Cagra.3388s0002, Cagra.3954s0017, Cagra.2097s0033, Cagra.2350s0010, Cagra.3542s0003, Cagra.6254s0036, Cagra.8707s0003, Cagra.0228s0040, Cagra.1671s0178, Cagra.3706s0056, Cagra.0568s0229
